# Cysteine and methionine metabolism - Pseudomonas beijingensis
KEGG pathway pbej00270
Organism: Pseudomonas beijingensis (Prokaryotes > Bacteria > other Gammaproteobacteria > Pseudomonas)
Derived from the reference map by orthology, which does not show that the pathway is active here.
Only part of this genome's gene assignments is listed here.
Class: Metabolism > Amino acid metabolism

Cysteine biosynthesis, serine => cysteine (module M00021, complete in this genome):
Step 1: L-Serine <=> O-Acetyl-L-serine. L-Serine + Acetyl-CoA <=> O-Acetyl-L-serine + CoA (R00586, EC 2.3.1.30). Catalysed by serine O-acetyltransferase: cysE (PSH84_09590).
Step 2: O-Acetyl-L-serine + Hydrogen sulfide => L-Cysteine. O-Acetyl-L-serine + Hydrogen sulfide <=> L-Cysteine + Acetate (R00897, EC 2.5.1.47). Catalysed by cysteine synthase: PSH84_10840.

Methionine degradation (module M00035, partly present):
Step 1: L-Methionine => S-Adenosyl-L-methionine. Orthophosphate + Diphosphate + S-Adenosyl-L-methionine <=> ATP + L-Methionine + H2O (R00177, EC 2.5.1.6). Catalysed by S-adenosylmethionine synthetase: metK (PSH84_26550).
Step 2: S-Adenosyl-L-methionine => S-Adenosyl-L-homocysteine. Reaction R04858.
Step 3: S-Adenosyl-L-homocysteine => L-Homocysteine. S-Adenosyl-L-homocysteine + H2O <=> Adenosine + L-Homocysteine (R00192, EC 3.13.2.1). Catalysed by adenosylhomocysteinase: ahcY (PSH84_26605).
Step 4: L-Serine + L-Homocysteine => L-Cystathionine. Reaction R01290.

Further reactions:
5'-Methylthioadenosine => S-Methyl-5-thio-D-ribose 1-phosphate. 5'-Methylthioadenosine + Orthophosphate <=> Adenine + S-Methyl-5-thio-D-ribose 1-phosphate (R01402, EC 2.4.2.28). Catalysed by purine-nucleoside/S-methyl-5'-thioadenosine phosphorylase / adenosine deaminase: pgeF (PSH84_24200).
S-Methyl-5-thio-D-ribose 1-phosphate <=> S-Methyl-5-thio-D-ribulose 1-phosphate (R04420, EC 5.3.1.23). Catalysed by methylthioribose-1-phosphate isomerase: mtnA (PSH84_12845).
O-Succinyl-L-homoserine => L-Cystathionine. O-Succinyl-L-homoserine + L-Cysteine <=> L-Cystathionine + Succinate (R03260, EC 2.5.1.48). Catalysed by cystathionine gamma-synthase: PSH84_25085.
L-Homocysteine => L-Methionine. 5-Methyltetrahydropteroyltri-L-glutamate + L-Homocysteine <=> Tetrahydropteroyltri-L-glutamate + L-Methionine (R04405, EC 2.1.1.14). Catalysed by 5-methyltetrahydropteroyltriglutamate--homocysteine methyltransferase: metE (PSH84_02270).
L-Cystathionine <=> L-Cysteine. L-Cystathionine + H2O <=> L-Cysteine + Ammonia + 2-Oxobutanoate (R01001, EC 4.4.1.1). Catalysed by cystathionine gamma-lyase / homocysteine desulfhydrase: PSH84_04400.
O-Acetyl-L-homoserine => L-Homocysteine. O-Acetyl-L-homoserine + Thiosulfate + Thioredoxin + H+ <=> L-Homocysteine + Sulfite + Thioredoxin disulfide + Acetate (R02026). Catalysed by cystathionine gamma-synthase: PSH84_25085.
O-Acetyl-L-homoserine => L-Cystathionine. O-Acetyl-L-homoserine + L-Cysteine <=> L-Cystathionine + Acetate (R03217, EC 2.5.1.48). Catalysed by cystathionine gamma-synthase: PSH84_25085.
O-Succinyl-L-homoserine => 2-Oxobutanoate. O-Succinyl-L-homoserine + H2O <=> 2-Oxobutanoate + Succinate + Ammonia (R00999, EC 2.5.1.48). Catalysed by cystathionine gamma-synthase: PSH84_25085.
(S)-2-Aminobutanoate => gamma-L-Glutamyl-L-2-aminobutyrate. ATP + L-Glutamate + (S)-2-Aminobutanoate <=> ADP + Orthophosphate + gamma-L-Glutamyl-L-2-aminobutyrate (R10993, EC 6.3.2.2). Catalysed by glutamate---cysteine ligase: gshA (PSH84_05990).
O-Succinyl-L-homoserine => L-Homocysteine. O-Succinyl-L-homoserine + Hydrogen sulfide <=> L-Homocysteine + Succinate (R01288, EC 2.5.1.48, 2.5.1.-). Catalysed by cystathionine gamma-synthase: PSH84_25085; O-succinylhomoserine sulfhydrylase: PSH84_23470.
L-Cysteine <=> Pyruvate. L-Cysteine + H2O <=> Hydrogen sulfide + Pyruvate + Ammonia (R00782, EC 4.4.1.1). Catalysed by cystathionine gamma-lyase / homocysteine desulfhydrase: PSH84_04400.
L-Cystine => Thiocysteine. L-Cystine + H2O <=> Pyruvate + Ammonia + Thiocysteine (R02408, EC 4.4.1.1). Catalysed by cystathionine gamma-lyase / homocysteine desulfhydrase: PSH84_04400.
O-Phospho-L-serine <=> 3-Phosphonooxypyruvate. O-Phospho-L-serine + 2-Oxoglutarate <=> 3-Phosphonooxypyruvate + L-Glutamate (R04173, EC 2.6.1.52). Catalysed by phosphoserine aminotransferase: serC (PSH84_12855).
O-Phospho-L-serine => L-Cysteine. O-Phospho-L-serine + Hydrogen sulfide <=> L-Cysteine + Orthophosphate (R07274, EC 2.5.1.47). Catalysed by cysteine synthase: PSH84_10840.
O-Acetyl-L-serine => S-Sulfo-L-cysteine. O-Acetyl-L-serine + Thiosulfate <=> S-Sulfo-L-cysteine + Acetate (R03132, EC 2.5.1.144). Catalysed by S-sulfo-L-cysteine synthase (O-acetyl-L-serine-dependent): cysM (PSH84_03545).

Modules complete in this genome:
Cysteine biosynthesis, serine => cysteine (M00021)
